MapMan bin: Protein modification > targeting peptide maturation > endomembrane system > SPC endoplasmic signal peptidase complex
Species: Solanum lycopersicum
Database: MapMan bin assignment (PLAZA 5.0)
Identifier: 18.11.1.1
Parent bin: Protein modification > targeting peptide maturation > endomembrane system
Child terms with annotated genes: Protein modification > targeting peptide maturation > endomembrane system > SPC endoplasmic signal peptidase complex > catalytic component SEC11 (1); Protein modification > targeting peptide maturation > endomembrane system > SPC endoplasmic signal peptidase complex > component SPCs1 (1); Protein modification > targeting peptide maturation > endomembrane system > SPC endoplasmic signal peptidase complex > component SPCs2 (2); Protein modification > targeting peptide maturation > endomembrane system > SPC endoplasmic signal peptidase complex > component SPCs3 (1)

Protein modification > targeting peptide maturation > endomembrane system > SPC endoplasmic signal peptidase complex > catalytic component SEC11 (1):
- LOC101262891 (uncharacterized LOC101262891)

Protein modification > targeting peptide maturation > endomembrane system > SPC endoplasmic signal peptidase complex > component SPCs1 (1):
- Solyc03g005740.3

Protein modification > targeting peptide maturation > endomembrane system > SPC endoplasmic signal peptidase complex > component SPCs2 (2):
Solyc04g072110.4, LOC101263503

Protein modification > targeting peptide maturation > endomembrane system > SPC endoplasmic signal peptidase complex > component SPCs3 (1):
LOC101260768
